A KEGG organism pathway
Organism: Arachis duranensis (Eukaryotes > Plants > Eudicots > Pea family)
Genes are placed on KEGG's reference pathway by orthology. The organism may not use every step.
Only part of this genome's gene assignments is listed here.

[Reaction sequence 1 (genes listed for only part of it)]
Step 1: (9Z,12Z,15Z)-Octadecatrienoic acid => 13(S)-HPOT. (9Z,12Z,15Z)-Octadecatrienoic acid + Oxygen <=> 13(S)-HPOT (R07869, EC 1.13.11.12). Catalysed by lipoxygenase: 107464862, 107468333, 107474788, 107476778, 107476782, 107480797, 107482108, 107491873, 107495645.
Step 2: 13(S)-HPOT => (9Z,15Z)-(13S)-12,13-Epoxyoctadeca-9,11,15-trienoic acid. 13(S)-HPOT <=> (9Z,15Z)-(13S)-12,13-Epoxyoctadeca-9,11,15-trienoic acid + H2O (R07863, EC 4.2.1.92). Catalysed by hydroperoxide dehydratase: 107460429, 107471953, 107476727, 107495954.
Step 3: (9Z,15Z)-(13S)-12,13-Epoxyoctadeca-9,11,15-trienoic acid <=> (9S,13S,15Z)-12-Oxophyto-10,15-dienoate (R03402, EC 5.3.99.6). Catalysed by allene oxide cyclase: 107471452, 107472554, 107473823, 107486497, 107491290.
Step 4: (9S,13S,15Z)-12-Oxophyto-10,15-dienoate => (9S,13S,15Z)-12-Oxo-10,11-dihydrophyto-15-enoate. (9S,13S,15Z)-12-Oxo-10,11-dihydrophyto-15-enoate + NADP+ <=> (9S,13S,15Z)-12-Oxophyto-10,15-dienoate + NADPH + H+ (R03401, EC 1.3.1.42). Catalysed by 12-oxophytodienoic acid reductase: 107457815, 107460230, 107488500, 107488559, 107488560, 107495619, 110272337.
Step 5: (9S,13S,15Z)-12-Oxo-10,11-dihydrophyto-15-enoate => OPC8-CoA. ATP + (9S,13S,15Z)-12-Oxo-10,11-dihydrophyto-15-enoate + CoA <=> AMP + Diphosphate + OPC8-CoA (R07887, EC 6.2.1.-). Catalysed by OPC-8:0 CoA ligase 1: 107466660.
Step 6: OPC8-CoA => trans-2-Enoyl-OPC8-CoA. OPC8-CoA + FAD <=> trans-2-Enoyl-OPC8-CoA + FADH2 (R07888, EC 1.3.3.6). Catalysed by acyl-CoA oxidase: 107475147, 107478067, 107480518, 107485650, 107487486.
Step 7: trans-2-Enoyl-OPC8-CoA => 3-Oxo-OPC8-CoA. 3-Hydroxy-OPC8-CoA <=> trans-2-Enoyl-OPC8-CoA + H2O (R07889, EC 4.2.1.17). Catalysed by enoyl-CoA hydratase/3-hydroxyacyl-CoA dehydrogenase: 107463971, 107483586, 107490282. Alternatively: 3-Hydroxy-OPC8-CoA + NAD+ <=> 3-Oxo-OPC8-CoA + NADH + H+ (R07890, EC 1.1.1.211, 1.1.1.35). Catalysed by enoyl-CoA hydratase/3-hydroxyacyl-CoA dehydrogenase: 107463971, 107483586, 107490282.
Step 8: 3-Oxo-OPC8-CoA => OPC6-CoA. OPC6-CoA + Acetyl-CoA <=> CoA + 3-Oxo-OPC8-CoA (R07891, EC 2.3.1.16). Catalysed by acetyl-CoA acyltransferase 1: 107474314, 107474842, 107474927.
Step 9: OPC6-CoA => trans-2-Enoyl-OPC6-CoA. OPC6-CoA + FAD <=> trans-2-Enoyl-OPC6-CoA + FADH2 (R07892, EC 1.3.3.6). Catalysed by acyl-CoA oxidase: 107475147, 107478067, 107480518, 107485650, 107487486.
Step 10: trans-2-Enoyl-OPC6-CoA => 3-Oxo-OPC6-CoA. 3-Hydroxy-OPC6-CoA <=> trans-2-Enoyl-OPC6-CoA + H2O (R07893, EC 4.2.1.17). Catalysed by enoyl-CoA hydratase/3-hydroxyacyl-CoA dehydrogenase: 107463971, 107483586, 107490282. Alternatively: 3-Hydroxy-OPC6-CoA + NAD+ <=> 3-Oxo-OPC6-CoA + NADH + H+ (R07894, EC 1.1.1.211, 1.1.1.35). Catalysed by enoyl-CoA hydratase/3-hydroxyacyl-CoA dehydrogenase: 107463971, 107483586, 107490282.
Step 11: 3-Oxo-OPC6-CoA => OPC4-CoA. OPC4-CoA + Acetyl-CoA <=> CoA + 3-Oxo-OPC6-CoA (R07895, EC 2.3.1.16). Catalysed by acetyl-CoA acyltransferase 1: 107474314, 107474842, 107474927.
Step 12: OPC4-CoA => trans-2-Enoyl-OPC4-CoA. OPC4-CoA + FAD <=> trans-2-Enoyl-OPC4-CoA + FADH2 (R07896, EC 1.3.3.6). Catalysed by acyl-CoA oxidase: 107475147, 107478067, 107480518, 107485650, 107487486.
Step 13: trans-2-Enoyl-OPC4-CoA => 3-Oxo-OPC4-CoA. 3-Hydroxy-OPC4-CoA <=> trans-2-Enoyl-OPC4-CoA + H2O (R07897, EC 4.2.1.17). Catalysed by enoyl-CoA hydratase/3-hydroxyacyl-CoA dehydrogenase: 107463971, 107483586, 107490282. Alternatively: 3-Hydroxy-OPC4-CoA + NAD+ <=> 3-Oxo-OPC4-CoA + NADH + H+ (R07898, EC 1.1.1.211, 1.1.1.35). Catalysed by enoyl-CoA hydratase/3-hydroxyacyl-CoA dehydrogenase: 107463971, 107483586, 107490282.
Step 14: 3-Oxo-OPC4-CoA => (+)-7-Isojasmonic acid CoA. (+)-7-Isojasmonic acid CoA + Acetyl-CoA <=> CoA + 3-Oxo-OPC4-CoA (R07899, EC 2.3.1.16). Catalysed by acetyl-CoA acyltransferase 1: 107474314, 107474842, 107474927.
Step 15: (+)-7-Isojasmonic acid CoA => (+)-7-Isojasmonic acid. Reaction R07902.

[Further reactions]
- (9Z,12Z,15Z)-Octadecatrienoic acid => 9(S)-HPOT. (9Z,12Z,15Z)-Octadecatrienoic acid + Oxygen <=> 9(S)-HPOT (R07864, EC 1.13.11.12). Catalysed by lipoxygenase: 107464862, 107468333, 107474788, 107476778, 107476782, 107480797, 107482108, 107491873, 107495645.
- 9(S)-HPOT => 9,10-EOT. 9(S)-HPOT <=> 9,10-EOT + H2O (R07865, EC 4.2.1.92). Catalysed by hydroperoxide dehydratase: 107460429, 107471953, 107476727, 107495954.
- (9Z,12Z,15Z)-Octadecatrienoic acid => 2(R)-HPOT. (9Z,12Z,15Z)-Octadecatrienoic acid + Oxygen <=> 2(R)-HPOT (R12775, EC 1.13.11.92). Catalysed by fatty acid alpha-dioxygenase: 107490814, 107490985.
- 3-Hexenal => 3-Hexenol. 3-Hexenal + NADH + H+ <=> 3-Hexenol + NAD+ (R10783, EC 1.1.1.1). Catalysed by alcohol dehydrogenase class-P: 107460603, 107461402, 107468070, 107470395, 107474850, 107474854.
- 9-Hydroxy-12-oxo-10(E),15(Z)-octadecadienoic acid => 9-Hydroxy-12-oxo-15(Z)-octadecenoic acid. 9-Hydroxy-12-oxo-10(E),15(Z)-octadecadienoic acid + NADPH + H+ <=> 9-Hydroxy-12-oxo-15(Z)-octadecenoic acid + NADP+ (R12141, EC 1.3.1.-). Catalysed by chloroplastic oxoene reductase: 107477588.
- (-)-Jasmonic acid => Methyl jasmonate. S-Adenosyl-L-methionine + (-)-Jasmonic acid <=> S-Adenosyl-L-homocysteine + Methyl jasmonate (R05759, EC 2.1.1.141). Catalysed by jasmonate O-methyltransferase: 107495997.
- Phosphatidylcholine => (9Z,12Z,15Z)-Octadecatrienoic acid. Phosphatidylcholine + H2O <=> 1-Acyl-sn-glycero-3-phosphocholine + (9Z,12Z,15Z)-Octadecatrienoic acid (R07859, EC 3.1.1.4). Catalysed by secretory phospholipase A2: 107490137; TAG lipase / steryl ester hydrolase / phospholipase A2 / LPA acyltransferase: 107474548, 107492661.
- Phosphatidylcholine => (9Z,12Z,15Z)-Octadecatrienoic acid. Phosphatidylcholine + H2O <=> 2-Acyl-sn-glycero-3-phosphocholine + (9Z,12Z,15Z)-Octadecatrienoic acid (R07860, EC 3.1.1.32). Catalysed by phospholipase A1: 107464390, 107486128, 107486134, 107486136; phospholipase A1: 107483988, 107485936.

This pathway is alpha-Linolenic acid metabolism - Arachis duranensis.
KEGG pathway adu00592
Class: Metabolism > Lipid metabolism

[Modules complete in this genome]
- Jasmonic acid biosynthesis (M00113)
